One subsystem of AGORA2 Parapedobacter koreensis Jip14, a genome-scale metabolic model of Parapedobacter koreensis Jip14, version 2.01: 10 reactions and 7 genes.
Reactions are grouped by the subsystem they have in other AGORA2 strains.

reaction | equation | compartment | EC | gene rule | PMID
acyl-carrier protein synthase | apoprotein + CoA → acyl carrier protein + H+ + adenosine 3,5-bismonophosphate(4-) | cytoplasm | 2.7.8.7 | - | -
3-methyl-2-oxobutanoate hydroxymethyltransferase | 3-methyl-2-oxobutanoate + H2O + 5,10-Methylenetetrahydrofolate → 2-Dehydropantoate + 5,6,7,8-Tetrahydrofolate | cytoplasm | 2.1.2.11 | Parapedobacter_koreensis_Jip14__.RAST.CDS.2472 | -
2 dehydropantoate 2 reductase | 2-Dehydropantoate + H+ + NADPH ⇌ NADP+ + (R)-Pantoate | cytoplasm | 1.1.1.169 | Parapedobacter_koreensis_Jip14__.RAST.CDS.707 | -
pantothenate synthase | beta-alanine + ATP + (R)-Pantoate → AMP + H+ + (R)-Pantothenate + Diphosphate | cytoplasm | 6.3.2.1 | Parapedobacter_koreensis_Jip14__.RAST.CDS.605 | -
Pantothenate Kinase | ATP + (R)-Pantothenate → D-4-Phosphopantothenate + ADP + H+ | cytoplasm | 2.7.1.33 | Parapedobacter_koreensis_Jip14__.RAST.CDS.2881 | -
Phosphopantothenate-Cysteine Ligase | D-4-Phosphopantothenate + ATP + L-cysteine → N-((R)-4-Phosphopantothenoyl)-L-cysteine + AMP + H+ + Diphosphate | cytoplasm | 6.3.2.-, 6.3.2.5 | Parapedobacter_koreensis_Jip14__.RAST.CDS.2249 | -
Phosphopantothenoylcysteine Decarboxylase | N-((R)-4-Phosphopantothenoyl)-L-cysteine + H+ → CO2 + Pantetheine 4-phosphate | cytoplasm | 4.1.1.36 | Parapedobacter_koreensis_Jip14__.RAST.CDS.2249 and Parapedobacter_koreensis_Jip14__.RAST.CDS.2249 | -
Phosphopantetheine Adenylyltransferase (Ec 2.7.7.3) | ATP + H+ + Pantetheine 4-phosphate → Dephospho-CoA + Diphosphate | cytoplasm | - | Parapedobacter_koreensis_Jip14__.RAST.CDS.4649 | -
Dephospho Coenzyme A Kinase | ATP + Dephospho-CoA → ADP + CoA + H+ | cytoplasm | 2.7.1.24 | Parapedobacter_koreensis_Jip14__.RAST.CDS.2791 | -
(R)-4-Phosphopantothenate:L-Cysteine Ligase Ec:6.3.2.5 | D-4-Phosphopantothenate + CTP + L-cysteine → N-((R)-4-Phosphopantothenoyl)-L-cysteine + CMP + H+ + Diphosphate | cytoplasm | 6.3.2.5 | Parapedobacter_koreensis_Jip14__.RAST.CDS.2249 | -

Subsystem: CoA synthesis